Organism: Ricinus communis
Source: CastorbeanCyc enzyme list, placed on PMN pathways by enzyme name (computationally predicted pathway/genome database)

Steps:
1. glycerone phosphate + NAD(P)H + H+ => sn-glycerol 3-phosphate + NAD(P)+ (EC 1.1.1.94)
   no enzyme is linked to this step in the database
2. an acyl-[acyl-carrier protein] + sn-glycerol 3-phosphate => a 2-lysophosphatidate + a soluble [acyl-carrier protein] (EC 2.3.1.15)
   enzyme: acyl-acp:sn-glycerol-3-phosphate 1-O-acyltransferase, encoded by 45919.T000001, 29908.T000018, 28350.T000007, 29969.T000007, 30068.T000150, 30076.T000182, 30122.T000017, 29736.T000066, 29822.T000116, 27568.T000015
3. a 2-lysophosphatidate + an acyl-[acyl-carrier protein] => a phosphatidate + a soluble [acyl-carrier protein] (EC 2.3.1.51)
   no enzyme is linked to this step in the database
4. CTP + a phosphatidate + H+ => a CDP-diacylglycerol + diphosphate (EC 2.7.7.41)
   enzyme: CTP:phosphatidate cytidyltransferase, encoded by 29994.T000014, 29640.T000010, 30174.T000223, 29842.T000005, 34670.T000002

Genes (15): 45919.T000001, 29908.T000018, 28350.T000007, 29969.T000007, 30068.T000150, 30076.T000182, 30122.T000017, 29736.T000066, 29822.T000116, 27568.T000015, 29994.T000014, 29640.T000010, 30174.T000223, 29842.T000005, 34670.T000002

The pathway described above is: CDP-diacylglycerol biosynthesis II

Identifier: PWY0-1319
Pathway class: CDP-diacylglycerol Biosynthesis
Part of: phosphatidylglycerol biosynthesis I (plastidic)
Linked pathways: glycerone phosphate -> glycolysis I (from glucose 6-phosphate); a CDP-diacylglycerol -> cardiolipin biosynthesis I -> phosphatidylserine and phosphatidylethanolamine biosynthesis I
Evidence in the reference record: experimental

Summary (from the reference record of this pathway):
This pathway occurs in the plastid. It supplies CDP-diacylglycerol for phosphatidylglycerol biosynthesis. Plastid envelop and thylakoid membranes are predominated by glycolipids. Phosphatidylglycerol is the the only phospholipid found in chloroplast thylakoids, and is critical for the structural and functional integrity of the thylakoid membranes. Note that this pathway is different from CDP-diacylglycerol biosynthesis I. For the two acyl transfer reactions, the acyl donors are acyl-ACP, not acyl-CoA. In this pathway, phosphatidylglycerol is assembled de novo from the newly synthesized fatty acids (acyl-ACPs) within the plastid. It is also referred as the prokaryotic pathway. In Arabidopsis, this pathway accounts for about 85% of phosphatidylglycerol in the plastid.
